GPR21: predicted functional interactions
Reactome functional interaction network. Organism: Homo sapiens.

- GPR21 has a predicted functional interaction (classifier score) with LGR4 (0.91).